MapMan bin: Protein modification > glycosylation > N-linked glycosylation > dolichol-phosphate-linked oligosaccharide precursor assembly > alpha-1,2 glucosyltransferase (ALG10)
Species: Glycine max
Database: MapMan bin assignment (MapMan store resource 533)
Identifier: 18.1.1.4.11
Parent bin: Protein modification > glycosylation > N-linked glycosylation > dolichol-phosphate-linked oligosaccharide precursor assembly

Genes assigned to this bin (2):
- LOC100792293 (dol-P-Glc:Glc(2)Man(9)GlcNAc(2)-PP-Dol alpha-1,2-glucosyltransferase)
- LOC100792228 (dol-P-Glc:Glc(2)Man(9)GlcNAc(2)-PP-Dol alpha-1,2-glucosyltransferase)
